Organism: Devosia soli. Proteins placed by automatic annotation (unreviewed entries).

Sub-pathway: 5-phospho-alpha-D-ribose 1-diphosphate from D-ribose 5-phosphate (route I)
Step 1 of 1: ribose-phosphate diphosphokinase (EC 2.7.6.1). Genes: prs (VW35_06920, A0A0F5LF15)
  D-ribose 5-phosphate + ATP = 5-phospho-alpha-D-ribose 1-diphosphate + AMP + H(+) [RHEA:15609]

Sub-pathway: 5-phospho-alpha-D-ribose 1-diphosphate from D-ribose 5-phosphate (route II)
Step 3 of 3: ribose 1,5-bisphosphate phosphokinase (EC 2.7.4.23). Genes: phnN (VW35_14230, A0A0F5L623), phnN (VW35_11390, A0A0F5L9G1)
  alpha-D-ribose 1,5-bisphosphate + ATP = 5-phospho-alpha-D-ribose 1-diphosphate + ADP [RHEA:20109]

Not placed at a step:
Member: phosphopentomutase (EC 5.4.2.7). Genes: deoB (VW35_18435, A0A0F5L2Y4)
  alpha-D-ribose 1-phosphate = D-ribose 5-phosphate [RHEA:18793]
  2-deoxy-alpha-D-ribose 1-phosphate = 2-deoxy-D-ribose 5-phosphate [RHEA:27658]

Pathway: 5-phospho-alpha-D-ribose 1-diphosphate biosynthesis (metabolic intermediate biosynthesis) in Devosia soli.
